Propanoate metabolism in Bifidobacterium kashiwanohense DSM 21854
Subsystem of AGORA2 Bifidobacterium kashiwanohense DSM 21854, a genome-scale metabolic model of Bifidobacterium kashiwanohense DSM 21854, version 2.01. It holds 8 reactions and 12 genes.

- 2-Hydroxybutyrate + NAD+ <=> 2-Oxobutanoate + H+ + NADH in the cytosol. 2-Hydroxybutyrate:NAD+ Oxidoreductase (EC 1.1.1.27), encoded by g.239945.CDS.1620 or g.239945.CDS.871.
- 2-Oxobutanoate + CoA => Formate + Propanoyl-CoA in the cytosol. 2-Oxobutanoate formate lyase (EC 2.3.1.54), encoded by g.239945.CDS.1547 or g.239945.CDS.1314.
- phosphate + Propanoyl-CoA => CoA + Propanoyl phosphate in the cytosol. Phosphate acetyltransferase (EC 2.3.1.8), encoded by g.239945.CDS.1011.
- ADP + Propanoyl phosphate <=> ATP + Propionate in the cytosol. Propionate kinase (EC 2.7.2.1), encoded by g.239945.CDS.1723.
- (S)-methylmalonyl-CoA(5-) + Pyruvate <=> Oxaloacetate + Propanoyl-CoA in the cytosol. S 2 Methyl 3 oxopropanoyl CoA pyruvate carboxyltransferase, encoded by g.239945.CDS.1885.
- Malonyl-CoA + Pyruvate <=> Acetyl-CoA + Oxaloacetate in the cytosol. Malonyl CoA pyruvate carboxytransferase, encoded by g.239945.CDS.1885.
- Acetoacetate + ATP + CoA => Acetoacetyl-CoA + AMP + Diphosphate in the cytosol. Acetoacetyl Coenzyme A:Acetate Coa-Transferase (EC 6.2.1.16), encoded by (g.239945.CDS.1868 or g.239945.CDS.1106 or g.239945.CDS.1008 or g.239945.CDS.1656) and unknown gene.
- CoA + 3-oxopropanoate + NADP+ <=> H+ + Malonyl-CoA + NADPH in the cytosol. 3-Oxopropanoate:NADP+ oxidoreductase (decarboxylating, CoA-acetylating), encoded by g.239945.CDS.1427.